sulfate activation for sulfonation

Organism: Arabidopsis thaliana Ler
Source: LerCyc enzyme list, placed on PMN pathways by enzyme name (computationally predicted pathway/genome database)

Identifier: PWY-5340
Synonyms: sulfation pathway
Pathway class: Sulfur Compound Metabolism; Metabolite Activation
Evidence in the reference record: experimental

Summary (from the reference record of this pathway):
General Background The sulfonation of biological compounds (sulfoconjugation) is a fundamental metabolic process, in which a sulfate group is added to an oxygen moiety to form a sulfate ester bond. The sulfonation of biomolecules occurs widely and results in a dramatic change in the physicochemical property of the sulfonated compounds. Sulfonated macromolecules such as a glycosaminoglycan, heparin or a glucosinolate are involved in many important processes, such as cell adhesion, hemostasis, the viscoelastic properties of connective tissue, and plant defense mechanisms. The sulfonation of tyrosine residues has been established as a post-translational modification for many secretory and membrane proteins (see MONOMER-12487) and sulfated versions of lipids such as sphingolipids and galactoglycerolipids are found in the brain, peripheral nerves, and reproductive tissues of mammals. In addition, sulfoconjugation is important in the biotransformation of many low molecular weight compounds such as neurotransmitters and hormones, including catecholamines, iodothyronines, and steroids, and in the production of plant secondary metabolites, such as glucosinolates. Another role for sulfonation is the detoxification and removal of drugs and xenobiotics compounds [PMID 9668121]. About This Pathway In the course of sulfonation, inorganic sulfate must be activated prior to being transferred to an acceptor molecule [PMID 13851709]. In many organisms, including plants and mammals, 3'-phosphoadenylyl-sulfate (PAPS) is used as the universal sulfonate donor for all sulfotransferase reactions [PMID 13575436, 6107250]. The activation of inorganic sulfate to form PAPS is achieved by the concerted action of two enzymes. The first step is catalyzed by CPLX0-7428 (also known as ATP-sulfurylase) and involves the reaction of inorganic sulfate with ATP to form adenosine 5'-phosphosulfate (APS) and inorganic pyrophosphate (PPi). This enzyme has an unfavorable equilibrium (Keq ~ 10^-7 M) in the direction of APS formation, and it has been postulated that the reaction is driven by the hydrolysis of PPi by a ubiquitous inorganic pyrophosphatase [PMID 2821345]. In Escherichia coli K12 it was found that the enzymes couples the formation of APS to hydrolysis of GTP [PMID 8117661]. The second step is catalyzed by CPLX0-7428 and involves the reaction of APS with ATP to form PAPS and ADP. It should be mentioned that in plants most of the APS is used for biosynthesis of L-cysteine and L-methionine via the further reduction of APS to sulfide (see sulfate reduction II (assimilatory)). In mammals, however, all of the APS is converted to PAPS and used for sulfonation. In bacteria, fungi, yeast and plants the two enzymes are found as separate polypeptide chains. In mammals the enzymes are physically linked on a single bifunctional protein [PMID 8180221]. For an extensive list of sulfonation reactions using 3'-phosphoadenylyl-sulfate, please look at that compound's page.

Steps:
1. H+ + sulfate + ATP => adenosine 5'-phosphosulfate + diphosphate (EC 2.7.7.4; SULFATE-ADENYLYLTRANS-RXN)
   enzyme: sulfate adenylyltransferase, encoded by GENE-AXX17_AT5G41860, GENE-AXX17_AT4G16940, GENE-AXX17_AT1G20890, GENE-AXX17_AT3G24660
2. adenosine 5'-phosphosulfate + ATP => H+ + 3'-phosphoadenylyl-sulfate + ADP (EC 2.7.1.25; ADENYLYLSULFKIN-RXN)
   enzyme: adenylyl-sulfate kinase, encoded by GENE-AXX17_AT2G09910, GENE-AXX17_AT4G45360, GENE-AXX17_AT5G67630, GENE-AXX17_AT3G03310

Genes (8): GENE-AXX17_AT5G41860, GENE-AXX17_AT4G16940, GENE-AXX17_AT1G20890, GENE-AXX17_AT3G24660, GENE-AXX17_AT2G09910, GENE-AXX17_AT4G45360, GENE-AXX17_AT5G67630, GENE-AXX17_AT3G03310
